arsenate detoxification II (glutaredoxin)

Organism: Streptococcus pneumoniae Taiwan19F-14
Source: SPNE487213Cyc 17.0 (computationally predicted pathway/genome database)

Reaction steps:
1. arsenate + a reduced glutaredoxin => arsenite + an oxidized glutaredoxin + H2O (EC 1.20.4.1; RXN-982)
   enzyme: arsenate reductase, encoded by SPT_0813; located in cytoplasm

Genes (1): SPT_0813

Identifier: PWY-4621
Pathway class: Arsenate Detoxification
Evidence: computational
